AMP biosynthesis via de novo pathway in Methanobrevibacter oralis

Class: Purine metabolism. Proteins placed by automatic annotation (unreviewed entries).

Sub-pathway: AMP from IMP
Step 1 of 2: adenylosuccinate synthase (EC 6.3.4.4). Genes: purA (MBORA_16390, A0A165ZW81)
  IMP + L-aspartate + GTP = N(6)-(1,2-dicarboxyethyl)-AMP + GDP + phosphate + 2 H(+) [RHEA:15753]
Step 2 of 2: adenylosuccinate lyase (EC 4.3.2.2). Genes: purB (MBORA_14220, A0A166AD70)
  (2S)-2-[5-amino-1-(5-phospho-beta-D-ribosyl)imidazole-4-carboxamido]succinate = 5-amino-1-(5-phospho-beta-D-ribosyl)imidazole-4-carboxamide + fumarate [RHEA:23920]
  N(6)-(1,2-dicarboxyethyl)-AMP = fumarate + AMP [RHEA:16853]
